Prephenate biosynthesis in Volvox africanus

Class: Metabolic intermediate biosynthesis. Proteins placed by automatic annotation (unreviewed entries).

Sub-pathway: prephenate from chorismate
Step 1 of 1: chorismate mutase (EC 5.4.99.5). Genes: Vafri_18627 (A0A8J4BLJ6)
  chorismate = prephenate [RHEA:13897]
